FMN biosynthesis in Microbacterium testaceum

Class: Cofactor biosynthesis. Proteins placed by automatic annotation (unreviewed entries).

Sub-pathway: FMN from riboflavin (ATP route)
Step 1 of 1: riboflavin kinase (EC 2.7.1.26); FAD synthase (EC 2.7.7.2). Genes: DC432_02045 (A0A2T7WWX3), MTE01_05640 (A0A4Y3QI79)
  riboflavin + ATP = FMN + ADP + H(+) [RHEA:14357]
  FMN + ATP + H(+) = FAD + diphosphate [RHEA:17237]
